S-adenosyl-L-methionine biosynthesis in Planifilum fimeticola

Class: Amino-acid biosynthesis. Proteins placed by automatic annotation (unreviewed entries).

Sub-pathway: S-adenosyl-L-methionine from L-methionine
Step 1 of 1: methionine adenosyltransferase (EC 2.5.1.6). Genes: metK (CLV97_1455, A0A2T0LA35)
  L-methionine + ATP + H2O = S-adenosyl-L-methionine + phosphate + diphosphate [RHEA:21080]
